Phenylpropanoid biosynthesis in Meyerozyma guilliermondii (strain ATCC 6260 / CBS 566 / DSM 6381 / JCM 1539 / NBRC 10279 / NRRL Y-324)
Subsystem of Path2Models BMID000000141588, a genome-scale metabolic model of Meyerozyma guilliermondii (strain ATCC 6260 / CBS 566 / DSM 6381 / JCM 1539 / NBRC 10279 / NRRL Y-324). It holds 1 reaction and 3 genes.
The model assigns no subsystems; reactions are grouped by the KEGG pathway of their KEGG reaction, so a group may be only a fragment of its pathway. Arrows are two-way because the pipeline did not curate directions.

1. beta-D-Glucosyl-2-coumarinate glucohydrolase, EC 3.2.1.21
   H2O + cis-beta-D-glucosyl-2-hydroxycinnamate ⇌ cis-2-coumarate + D-glucopyranose  (intracellular)
   Genes: PGUG_00117 or PGUG_02874 or PGUG_03916